Organism: Prunus persica
Source: PlantRegMap
Method: promoter motif matches that lie in conserved elements or pass the FunTFBS conservation filter

Targets with a functional binding site (FunTFBS) (19):
Prupe.1G051600, Prupe.1G094100, Prupe.1G203800, Prupe.1G356400, Prupe.2G046900, Prupe.2G320600, Prupe.3G112500, Prupe.3G130600, Prupe.3G217300, Prupe.4G177100, Prupe.6G070600, Prupe.6G129000, Prupe.6G142400, Prupe.6G232300, Prupe.6G279300, Prupe.6G329500, Prupe.7G122400, Prupe.7G134100, Prupe.7G259400

Targets with a motif in a conserved element (90):
Prupe.1G035200, Prupe.1G122300, Prupe.1G185400, Prupe.1G218500, Prupe.1G282500, Prupe.1G290000, Prupe.1G302200, Prupe.1G314300, Prupe.1G342500, Prupe.1G349300, Prupe.1G375000, Prupe.1G383000, Prupe.1G405600, Prupe.1G405700, Prupe.1G419800, Prupe.1G432600, Prupe.1G450900, Prupe.1G459600, Prupe.1G518600, Prupe.1G541100, Prupe.2G047100, Prupe.2G058400, Prupe.2G120800, Prupe.2G131700, Prupe.2G183000,
Prupe.2G214000, Prupe.2G242900, Prupe.2G277800, Prupe.2G299300, Prupe.2G327000, Prupe.3G012700, Prupe.3G042400, Prupe.3G046900, Prupe.3G049400, Prupe.3G082100, Prupe.3G113100, Prupe.3G131700, Prupe.3G131800, Prupe.3G185600, Prupe.3G186200, Prupe.3G212100, Prupe.3G220600, Prupe.3G280300, Prupe.4G002400, Prupe.4G007100, Prupe.4G036500, Prupe.4G036600, Prupe.4G051200, Prupe.4G084800, Prupe.4G091100,
Prupe.4G131700, Prupe.4G132200, Prupe.4G152300, Prupe.4G185200, Prupe.4G186800, Prupe.4G220500, Prupe.4G243100, Prupe.4G258700, Prupe.5G028400, Prupe.5G110700, Prupe.5G154800, Prupe.5G178300, Prupe.5G180300, Prupe.5G195400, Prupe.5G197000, Prupe.5G197600, Prupe.6G014800, Prupe.6G049000, Prupe.6G049100, Prupe.6G067200, Prupe.6G117100, Prupe.6G122800, Prupe.6G126400, Prupe.6G141300, Prupe.6G145500,
Prupe.6G218400, Prupe.6G236000, Prupe.6G263800, Prupe.6G310500, Prupe.6G322000, Prupe.6G332900, Prupe.6G342100, Prupe.6G354900, Prupe.7G027900, Prupe.7G120600, Prupe.7G140100, Prupe.7G231600, Prupe.7G243300, Prupe.8G083100, Prupe.8G256500

Regulon: Prupe.1G122800 targets
